Glyoxylate cycle in Saccharomyces pastorianus

Class: Carbohydrate metabolism. Proteins placed by automatic annotation (unreviewed entries).

Sub-pathway: (S)-malate from isocitrate
Step 2 of 2: malate synthase (EC 2.3.3.9). Genes: MLS1_2 (GRS66_010346, A0A1L4AA87), DAL7_1 (GRS66_002567, A0A6C1DTA0), MLS1_1 (GRS66_004417, A0A6C1DY77), DAL7_2 (GRS66_008513, A0A6C1EB42)
  glyoxylate + acetyl-CoA + H2O = (S)-malate + CoA + H(+) [RHEA:18181]
